UDP-alpha-D-xylose biosynthesis in Alkalispirochaeta americana

Class: Nucleotide-sugar biosynthesis. Proteins placed by automatic annotation (unreviewed entries).

Other members. Genes: SAMN05920897_10377 (A0A1N6PPI1)
